Coenzyme A biosynthesis in Pseudaquabacterium pictum

Class: Cofactor biosynthesis. Proteins placed by automatic annotation (unreviewed entries).

Sub-pathway: CoA from (R)-pantothenate
Step 1 of 5: pantothenate kinase (EC 2.7.1.33). Genes: coaX (AQPW35_51360, A0A480B2C9)
  (R)-pantothenate + ATP = (R)-4'-phosphopantothenate + ADP + H(+) [RHEA:16373]
Step 3 of 5: phosphopantothenoylcysteine decarboxylase (EC 4.1.1.36); phosphopantothenate--cysteine ligase (CTP) (EC 6.3.2.5). Genes: coaBC (AQPW35_06960, A0A480APL1)
  N-[(R)-4-phosphopantothenoyl]-L-cysteine + H(+) = (R)-4'-phosphopantetheine + CO2 [RHEA:16793]
  (R)-4'-phosphopantothenate + L-cysteine + CTP = N-[(R)-4-phosphopantothenoyl]-L-cysteine + CMP + diphosphate + H(+) [RHEA:19397]
Step 4 of 5: pantetheine-phosphate adenylyltransferase (EC 2.7.7.3). Genes: coaD (AQPW35_32300, A0A480AR73)
  (R)-4'-phosphopantetheine + ATP + H(+) = 3'-dephospho-CoA + diphosphate [RHEA:19801]
Step 5 of 5: dephospho-CoA kinase (EC 2.7.1.24). Genes: coaE (AQPW35_32560, A0A480AWK4)
  3'-dephospho-CoA + ATP = ADP + CoA + H(+) [RHEA:18245]
